Organism: Physcomitrium patens
Source: MapMan bin assignment (PLAZA 5.0)

Genes assigned to this bin (3):
- LOC112287771 (vesicle-fusing ATPase)
- LOC112278922 (vesicle-fusing ATPase)
- Pp3c2_16270

MapMan bin: Vesicle trafficking > post-Golgi trafficking > target membrane fusion > regulation > regulatory ATPase (NSF/SEC18)
Identifier: 22.3.5.2.4
Parent bin: Vesicle trafficking > post-Golgi trafficking > target membrane fusion > regulation
